CTP biosynthesis via salvage pathway in Exophiala spinifera

Class: Pyrimidine metabolism. Proteins placed by automatic annotation (unreviewed entries).

Sub-pathway: CTP from cytidine
Step 1 of 3: uridine/cytidine kinase (EC 2.7.1.48). Genes: PV08_01666 (A0A0D2A8J6)
  cytidine + ATP = CMP + ADP + H(+) [RHEA:24674]
  uridine + ATP = UMP + ADP + H(+) [RHEA:16825]
